Pathway: ABC transporters - Mycoplasma putrefaciens KS1
KEGG pathway mpf02010
Organism: Mycoplasma putrefaciens KS1 (Prokaryotes > Bacteria > Mycoplasmatota > Mycoplasma)
Derived from the reference map by orthology, which does not show that the pathway is active here.
Class: Environmental Information Processing > Membrane transport

## Interactions and regulation (reference wiring, genes placed by orthology)
* Orthophosphate is linked to the complex of pstB + pstA + pstS (relation type not given).
* Orthophosphoric monoester is linked to the complex of MPUT_0397 [phnC] + MPUT_0398 [phnE] + MPUT_0396 [phnD] (relation type not given).
* Spermidine/Putrescine is linked to the complex of potB + potC (relation type not given).
* Maltose/Maltodextrin is linked to gtsA (relation type not given).
* Galactose oligosaccharide/Cyclomaltodextrin/Maltodextrin is linked to gtsA (relation type not given).
* Melibiose/Raffinose/Isomaltotriose is linked to gtsA (relation type not given).
* Mannitol/D-Sorbitol is linked to gtsA (relation type not given).
* Sucrose/Maltose/alpha,alpha-Trehalose is linked to gtsA (relation type not given).
* Oligopeptide is linked to the complex of oppF + oppD + oppC + oppB + oppA (relation type not given).
* Cellobiose is linked to gtsA (relation type not given).
* alpha-1,5-L-Arabinobiose/alpha-1,5-L-Arabinotriose/alpha-1,5-L-Arabinotetraose is linked to gtsA (relation type not given).
* Chitobiose is linked to gtsA (relation type not given).
* D-Glucose/D-Mannose is linked to gtsA (relation type not given).
* Adenosine/Inosine/Uridine is linked to the complex of MPUT_0614 [bmpA] + MPUT_0611 [nupC] + MPUT_0613 [nupA] + MPUT_0612 [nupB] (relation type not given).
* Biotin is linked to the complex of MPUT_0171 [ecfT] + MPUT_0169 [ecfA1] + MPUT_0170 [ecfA2] (relation type not given).

## Genes
* potC (MPUT_0138): spermidine/putrescine ABC transporter, permease protein and spermidine/putrescine-binding protein [K11070]
* potB (MPUT_0137): spermidine/putrescine ABC transporter, permease protein [K11071]
* gtsA (MPUT_0597): Glycerol ABC transporter, ATP-binding protein [K10112; EC 7.5.2.-]
* MPUT_0614: lipoprotein [K07335]
* MPUT_0612: Putative sugar ABC transporter permease protein [K23535]
* MPUT_0611: Putative sugar ABC transporter permease protein [K23536]
* MPUT_0613: ABC transporter, ATP-binding protein [K23537]
* pstS (MPUT_0248): phosphate ABC transporter, substrate-binding protein [K02040]
* pstA (MPUT_0249): phosphate ABC transporter, permease protein PstA [K02037, K02038]
* pstB (MPUT_0250): phosphate ABC transporter, ATP-binding protein [K02036; EC 7.3.2.1]
* MPUT_0396: ABC transporter, substrate-binding protein [K02044]
* MPUT_0398: ABC transporter, permease protein [K02042]
* MPUT_0397: ABC transporter, ATP binding protein [K02041; EC 7.3.2.2]
* oppA (MPUT_0644): oligopeptide ABC transporter, substrate-binding lipoprotein [K15580]
* oppB (MPUT_0648): Oligopeptide ABC transport system, permease protein OppB [K15581]
* oppC (MPUT_0647): Oligopeptide ABC transport system, permease protein OppC [K15582]
* oppD (MPUT_0646): Oligopeptide ABC transporter ATP-binding component [K15583]
* oppF (MPUT_0645): Oligopeptide ABC transporter, ATP-binding protein [K10823]
* MPUT_0171: putative cobalt ABC transporter permease [K16785]
* MPUT_0169: putative cobalt ABC transporter, ATP-binding protein [K16786; EC 7.-.-.-]
* MPUT_0170: putative cobalt ABC transporter, ATP-binding protein [K16787; EC 7.-.-.-]
